7-cyano-7-deazaguanine biosynthesis in Bacteroides cellulosilyticus CL02T12C19

Class: Purine metabolism. Proteins placed by automatic annotation (unreviewed entries).

Member: 6-carboxytetrahydropterin synthase (EC 4.1.2.50). Genes: HMPREF1062_00780 (I9FTK9)
  7,8-dihydroneopterin 3'-triphosphate + H2O = 6-carboxy-5,6,7,8-tetrahydropterin + triphosphate + acetaldehyde + 2 H(+) [RHEA:27966]
Member: 7-carboxy-7-deazaguanine synthase (EC 4.3.99.3). Genes: queE (HMPREF1062_00781, I8WEP9)
  6-carboxy-5,6,7,8-tetrahydropterin + H(+) = 7-carboxy-7-carbaguanine + NH4(+) [RHEA:27974]
Member: 7-cyano-7-deazaguanine synthase (EC 6.3.4.20). Genes: queC (HMPREF1062_01293, I8WD09)
  7-carboxy-7-carbaguanine + NH4(+) + 2 ATP = 7-cyano-7-carbaguanine + 2 AMP + 2 diphosphate + 2 H(+) [RHEA:27982]
